Pathway: Terpenoid backbone biosynthesis - Sinorhizobium sp. CCBAU 05631
KEGG pathway sino00900
Organism: Sinorhizobium sp. CCBAU 05631 (Prokaryotes > Bacteria > Alphaproteobacteria > Sinorhizobium)
Derived from the reference map by orthology, which does not show that the pathway is active here.
Class: Metabolism > Metabolism of terpenoids and polyketides

Terpenoids, also known as isoprenoids, are a large class of natural products consisting of isoprene (C5) units. There are two biosynthetic pathways, the mevalonate pathway and the non-mevalonate pathway or the MEP/DOXP pathway, for the terpenoid building blocks: isopentenyl diphosphate (IPP) and dimethylallyl diphosphate (DMAPP). The action of prenyltransferases then generates higher-order building blocks: geranyl diphosphate (GPP), farsenyl diphosphate (FPP), and geranylgeranyl diphosphate (GGPP), which are the precursors of monoterpenoids (C10), sesquiterpenoids (C15), and diterpenoids (C20), respectively. Condensation of these building blocks gives rise to the precursors of sterols (C30) and carotenoids (C40). The MEP/DOXP pathway is absent in higher animals and fungi, but in green plants the MEP/DOXP and mevalonate pathways co-exist in separate cellular compartments. The MEP/DOXP pathway, operating in the plastids, is responsible for the formation of essential oil monoterpenes and linalyl acetate, some sesquiterpenes, diterpenes, and carotenoids and phytol. The mevalonate pathway, operating in the cytosol, gives rise to triterpenes, sterols, and most sesquiterpenes.

[C5 isoprenoid biosynthesis, non-mevalonate pathway (module M00096, complete in this genome)]
Step 1: D-Glyceraldehyde 3-phosphate + Pyruvate <=> 1-Deoxy-D-xylulose 5-phosphate. Pyruvate + D-Glyceraldehyde 3-phosphate <=> 1-Deoxy-D-xylulose 5-phosphate + CO2 (R05636, EC 2.2.1.7). Catalysed by 1-deoxy-D-xylulose-5-phosphate synthase: SS05631_c05900.
Step 2: 1-Deoxy-D-xylulose 5-phosphate => 2-C-Methyl-D-erythritol 4-phosphate. 2-C-Methyl-D-erythritol 4-phosphate + NADP+ <=> 1-Deoxy-D-xylulose 5-phosphate + NADPH + H+ (R05688, EC 1.1.1.267). Catalysed by 1-deoxy-D-xylulose-5-phosphate reductoisomerase: SS05631_c34360.
Step 3: 2-C-Methyl-D-erythritol 4-phosphate => 4-(Cytidine 5'-diphospho)-2-C-methyl-D-erythritol. 2-C-Methyl-D-erythritol 4-phosphate + CTP <=> 4-(Cytidine 5'-diphospho)-2-C-methyl-D-erythritol + Diphosphate (R05633, EC 2.7.7.60). Catalysed by 2-C-methyl-D-erythritol 4-phosphate cytidylyltransferase / 2-C-methyl-D-erythritol 2,4-cyclodiphosphate synthase: SS05631_c12370.
Step 4: 4-(Cytidine 5'-diphospho)-2-C-methyl-D-erythritol => 2-Phospho-4-(cytidine 5'-diphospho)-2-C-methyl-D-erythritol. 4-(Cytidine 5'-diphospho)-2-C-methyl-D-erythritol + ATP <=> 2-Phospho-4-(cytidine 5'-diphospho)-2-C-methyl-D-erythritol + ADP (R05634, EC 2.7.1.148). Catalysed by 4-diphosphocytidyl-2-C-methyl-D-erythritol kinase: SS05631_c05470.
Step 5: 2-Phospho-4-(cytidine 5'-diphospho)-2-C-methyl-D-erythritol => 2-C-Methyl-D-erythritol 2,4-cyclodiphosphate. 2-Phospho-4-(cytidine 5'-diphospho)-2-C-methyl-D-erythritol <=> 2-C-Methyl-D-erythritol 2,4-cyclodiphosphate + CMP (R05637, EC 4.6.1.12). Catalysed by 2-C-methyl-D-erythritol 4-phosphate cytidylyltransferase / 2-C-methyl-D-erythritol 2,4-cyclodiphosphate synthase: SS05631_c12370.
Step 6: 2-C-Methyl-D-erythritol 2,4-cyclodiphosphate => 1-Hydroxy-2-methyl-2-butenyl 4-diphosphate. 2-C-Methyl-D-erythritol 2,4-cyclodiphosphate + 2 Reduced ferredoxin <=> 1-Hydroxy-2-methyl-2-butenyl 4-diphosphate + H2O + 2 Oxidized ferredoxin (R08689, EC 1.17.7.1). Catalysed by (E)-4-hydroxy-3-methylbut-2-enyl-diphosphate synthase: SS05631_c36910. Alternatively: 1-Hydroxy-2-methyl-2-butenyl 4-diphosphate + H2O + Oxidized flavodoxin <=> 2-C-Methyl-D-erythritol 2,4-cyclodiphosphate + Reduced flavodoxin (R10859, EC 1.17.7.3). Catalysed by (E)-4-hydroxy-3-methylbut-2-enyl-diphosphate synthase: SS05631_c36910.
Step 7: 1-Hydroxy-2-methyl-2-butenyl 4-diphosphate => Isopentenyl diphosphate. 1-Hydroxy-2-methyl-2-butenyl 4-diphosphate + 2 Reduced ferredoxin + 2 H+ <=> Isopentenyl diphosphate + 2 Oxidized ferredoxin + H2O (R05884, EC 1.17.7.4). Catalysed by 4-hydroxy-3-methylbut-2-en-1-yl diphosphate reductase: SS05631_c06310.
Step 8: Isopentenyl diphosphate <=> Dimethylallyl diphosphate (R01123, EC 5.3.3.2). Catalysed by isopentenyl-diphosphate Delta-isomerase: SS05631_a41850.

[C10-C20 isoprenoid biosynthesis, bacteria (module M00364, complete in this genome)]
Step 1: Dimethylallyl diphosphate + Isopentenyl diphosphate => Geranyl diphosphate. Dimethylallyl diphosphate + Isopentenyl diphosphate <=> Diphosphate + Geranyl diphosphate (R01658, EC 2.5.1.1). Catalysed by farnesyl diphosphate synthase: SS05631_c36890.
Step 2: Geranyl diphosphate + Isopentenyl diphosphate => trans,trans-Farnesyl diphosphate. Geranyl diphosphate + Isopentenyl diphosphate <=> Diphosphate + trans,trans-Farnesyl diphosphate (R02003, EC 2.5.1.10). Catalysed by farnesyl diphosphate synthase: SS05631_c36890.
Step 3: trans,trans-Farnesyl diphosphate + Isopentenyl diphosphate => Geranylgeranyl diphosphate. Reaction R02061. No gene is listed for this step.

[Further reactions]
Acetyl-CoA <=> Acetoacetyl-CoA. 2 Acetyl-CoA <=> CoA + Acetoacetyl-CoA (R00238, EC 2.3.1.9). Catalysed by acetyl-CoA C-acetyltransferase: SS05631_c01590, SS05631_c36820, SS05631_a46630, SS05631_c27950, SS05631_c05960.
trans-Anhydromevalonate 5-phosphate => Isopentenyl phosphate. trans-Anhydromevalonate 5-phosphate <=> Isopentenyl phosphate + CO2 (R12895, EC 4.1.1.126). Catalysed by flavin prenyltransferase: SS05631_a43980.
1-Hydroxy-2-methyl-2-butenyl 4-diphosphate => Dimethylallyl diphosphate. Dimethylallyl diphosphate + 2 Oxidized ferredoxin + H2O <=> 1-Hydroxy-2-methyl-2-butenyl 4-diphosphate + 2 Reduced ferredoxin + 2 H+ (R08210, EC 1.17.7.4). Catalysed by 4-hydroxy-3-methylbut-2-en-1-yl diphosphate reductase: SS05631_c06310.
trans,trans-Farnesyl diphosphate => di-trans,poly-cis-Undecaprenyl diphosphate. trans,trans-Farnesyl diphosphate + 8 Isopentenyl diphosphate <=> di-trans,poly-cis-Undecaprenyl diphosphate + 8 Diphosphate (R06447, EC 2.5.1.31). Catalysed by undecaprenyl diphosphate synthase: SS05631_c12820.
trans,trans-Farnesyl diphosphate => all-trans-Octaprenyl diphosphate. trans,trans-Farnesyl diphosphate + 5 Isopentenyl diphosphate <=> all-trans-Octaprenyl diphosphate + 5 Diphosphate (R09248, EC 2.5.1.90). Catalysed by octaprenyl-diphosphate synthase: SS05631_c05500.

[Compounds on the reference map, across all species]
Pyruvate; Acetyl-CoA; D-Glyceraldehyde 3-phosphate; Isopentenyl diphosphate; Dimethylallyl diphosphate; Acetoacetyl-CoA; Geranyl diphosphate; Geranylgeranyl diphosphate; (S)-3-Hydroxy-3-methylglutaryl-CoA; (R)-Mevalonate; trans,trans-Farnesyl diphosphate; (R)-5-Phosphomevalonate; (2E,6E)-Farnesol; (R)-5-Diphosphomevalonate; all-trans-Hexaprenyl diphosphate; cis-1,4-Polyisoprene; 2-trans,6-trans-Farnesal; all-trans-Nonaprenyl diphosphate; all-trans-Octaprenyl diphosphate; all-trans-Heptaprenyl diphosphate; Protein C-terminal S-farnesyl-L-cysteine; di-trans,poly-cis-Undecaprenyl diphosphate; Protein C-terminal S-farnesyl-L-cysteine methyl ester; Phytyl diphosphate; ditrans,polycis-Polyprenyl diphosphate; Polyprenol; 2-C-Methyl-D-erythritol 4-phosphate; 4-(Cytidine 5'-diphospho)-2-C-methyl-D-erythritol; 2-Phospho-4-(cytidine 5'-diphospho)-2-C-methyl-D-erythritol; 1-Deoxy-D-xylulose 5-phosphate; 2-C-Methyl-D-erythritol 2,4-cyclodiphosphate; 1-Hydroxy-2-methyl-2-butenyl 4-diphosphate; Isoprene; 2-cis,6-trans-Farnesyl diphosphate; all-trans-Decaprenyl diphosphate; trans,octacis-Decaprenyl diphosphate; Farnesylcysteine; 2-cis,6-cis-Farnesyl diphosphate; tritrans,heptacis-Undecaprenyl diphosphate; trans,polycis-Polyprenyl diphosphate; S-Farnesyl protein; trans,trans-Farnesyl phosphate; Isopentenyl phosphate; (R)-Mevalonate 3-phosphate; (R)-Mevalonate 3,5-bisphosphate; trans-Anhydromevalonate 5-phosphate

[Modules complete in this genome]
C10-C20 isoprenoid biosynthesis, bacteria (M00364)
C5 isoprenoid biosynthesis, non-mevalonate pathway (M00096)

[Related pathways]
Glycolysis / Gluconeogenesis; Ubiquinone and other terpenoid-quinone biosynthesis; Cysteine and methionine metabolism; Carotenoid biosynthesis; Sesquiterpenoid and triterpenoid biosynthesis
